L-threonine biosynthesis in Acidiplasma cupricumulans

Class: Amino-acid biosynthesis. Proteins placed by automatic annotation (unreviewed entries).

Sub-pathway: L-threonine from L-aspartate
Step 4 of 5: homoserine kinase (EC 2.7.1.39). Genes: thrB (AOG55_00105, A0A0Q0WGE0)
  L-homoserine + ATP = O-phospho-L-homoserine + ADP + H(+) [RHEA:13985]
Step 5 of 5: threonine synthase (EC 4.2.3.1). Genes: AOG55_07825 (A0A0Q0XJK3)
  O-phospho-L-homoserine + H2O = L-threonine + phosphate [RHEA:10840]

Not placed at a step:
Other members. Genes: AOG55_02515 (A0A0Q0WE56)
